Organism: Chara braunii
Source: MapMan bin assignment (PLAZA 5.0)

Genes assigned to this bin (1):
- CBR_g19052

MapMan bin: Lipid metabolism > glycerolipid biosynthesis > phosphatidylethanolamine > CDP-ethanolamine pathway > CTP:phosphorylethanolamine cytidylyltransferase
Identifier: 5.2.4.1.3
Parent bin: Lipid metabolism > glycerolipid biosynthesis > phosphatidylethanolamine > CDP-ethanolamine pathway
